Organism: Enterococcus columbae DSM 7374 = ATCC 51263. Proteins placed by automatic annotation (unreviewed entries).

Sub-pathway: phosphatidylglycerol from CDP-diacylglycerol
Step 1 of 2: CDP-diacylglycerol--glycerol-3-phosphate 1-phosphatidyltransferase (EC 2.7.8.5). Genes: I568_02317 (S0KIU2)
  a CDP-1,2-diacyl-sn-glycerol + sn-glycerol 3-phosphate = a 1,2-diacyl-sn-glycero-3-phospho-(1'-sn-glycero-3'-phosphate) + CMP + H(+) [RHEA:12593]

Pathway: phosphatidylglycerol biosynthesis (phospholipid metabolism) in Enterococcus columbae DSM 7374 = ATCC 51263.
